Pathway: Pyrimidine metabolism - Streptomyces okerensis
KEGG pathway soke00240
Organism: Streptomyces okerensis (Prokaryotes > Bacteria > Actinomycetota > Streptomyces)
Genes are placed on KEGG's reference pathway by orthology. The organism may not use every step.
Only part of this genome's gene assignments is listed here.
Class: Metabolism > Nucleotide metabolism

Pyrimidine deoxyribonucleotide biosynthesis, UDP => dTTP (module M00938, complete in this genome)
(1) UDP => dUDP. Reaction R02018.
(2) dUDP <=> dUTP. ATP + dUDP <=> ADP + dUTP (R02331, EC 2.7.4.6). Catalysed by nucleoside-diphosphate kinase: ndk (ACE1N8_12055).
(3) dUTP => dUMP. dUTP + H2O <=> dUMP + Diphosphate (R02100, EC 3.6.1.23). Catalysed by dUTP diphosphatase: dut (ACE1N8_27010).
(4) dUMP => dTMP. 5,10-Methylenetetrahydrofolate + dUMP + NADPH + H+ <=> Tetrahydrofolate + dTMP + NADP+ (R06613, EC 2.1.1.148). Catalysed by thymidylate synthase (FAD): thyX (ACE1N8_26370).
(5) dTMP => dTDP. ATP + dTMP <=> ADP + dTDP (R02094, EC 2.7.4.9). Catalysed by dTMP kinase: tmk (ACE1N8_19160).
(6) dTDP <=> dTTP. ATP + dTDP <=> ADP + dTTP (R02093, EC 2.7.4.6). Catalysed by nucleoside-diphosphate kinase: ndk.

Pyrimidine ribonucleotide biosynthesis, UMP => UDP/UTP,CDP/CTP (module M00052, partly present)
(1) UMP <=> UDP. ATP + UMP <=> ADP + UDP (R00158, EC 2.7.4.22). Catalysed by uridylate kinase: pyrH (ACE1N8_25985).
(2) UDP <=> UTP. ATP + UDP <=> ADP + UTP (R00156, EC 2.7.4.6). Catalysed by nucleoside-diphosphate kinase: ndk.
(3) UTP => CTP. Reaction R00571 or R00573.
(4) CTP <=> CDP. ATP + CDP <=> ADP + CTP (R00570, EC 2.7.4.6). Catalysed by nucleoside-diphosphate kinase: ndk.

Further reactions
* 5,6-Dihydrouracil <=> 3-Ureidopropionate. 5,6-Dihydrouracil + H2O <=> 3-Ureidopropionate (R02269, EC 3.5.2.2). Catalysed by dihydropyrimidinase: hydA (ACE1N8_29820).
* (R)-5,6-Dihydrothymine <=> (R)-3-Ureidoisobutyrate. (R)-5,6-Dihydrothymine + H2O <=> (R)-3-Ureidoisobutyrate (R03055, EC 3.5.2.2). Catalysed by dihydropyrimidinase: hydA.
* L-Glutamine => Carbamoyl phosphate. 2 ATP + L-Glutamine + HCO3- + H2O <=> 2 ADP + Orthophosphate + L-Glutamate + Carbamoyl phosphate (R00575, EC 6.3.5.5). Catalysed by carbamoyl-phosphate synthase large subunit: carB (ACE1N8_05865); carbamoyl-phosphate synthase small subunit: carA (ACE1N8_05870).
* Orotate + 5-Phospho-alpha-D-ribose 1-diphosphate <=> Orotidine 5'-phosphate. Orotidine 5'-phosphate + Diphosphate <=> Orotate + 5-Phospho-alpha-D-ribose 1-diphosphate (R01870, EC 2.4.2.10). Catalysed by orotate phosphoribosyltransferase: pyrE (ACE1N8_18540).
* Orotidine 5'-phosphate => UMP. Orotidine 5'-phosphate <=> UMP + CO2 (R00965, EC 4.1.1.23). Catalysed by orotidine-5'-phosphate decarboxylase: pyrF (ACE1N8_05855).
* 3-Oxopropanoate => 3-Hydroxypropanoate. 3-Hydroxypropanoate + NADP+ <=> 3-Oxopropanoate + NADPH + H+ (R09289, EC 1.1.1.-). Catalysed by 3-hydroxypropanoate dehydrogenase: ACE1N8_22710.
* Uracil => UMP. UMP + Diphosphate <=> Uracil + 5-Phospho-alpha-D-ribose 1-diphosphate (R00966, EC 2.4.2.9). Catalysed by uracil phosphoribosyltransferase: upp (ACE1N8_11230), upp (ACE1N8_16870); pyrimidine operon attenuation protein / uracil phosphoribosyltransferase: pyrR (ACE1N8_05890).
* dUMP => dUDP. ATP + dUMP <=> ADP + dUDP (R02098, EC 2.7.4.9). Catalysed by dTMP kinase: tmk.
* CMP <=> CDP. ATP + CMP <=> ADP + CDP (R00512, EC 2.7.4.25). Catalysed by CMP/dCMP kinase: cmk (ACE1N8_07280).
* dCDP <=> dCTP. ATP + dCDP <=> ADP + dCTP (R02326, EC 2.7.4.6). Catalysed by nucleoside-diphosphate kinase: ndk.
* dCMP <=> dCDP. ATP + dCMP <=> ADP + dCDP (R01665, EC 2.7.4.25). Catalysed by CMP/dCMP kinase: cmk.
* 2'-Deoxy-5-hydroxymethylcytidine-5'-diphosphate => 2'-Deoxy-5-hydroxymethylcytidine-5'-triphosphate. 2'-Deoxy-5-hydroxymethylcytidine-5'-diphosphate + ATP <=> 2'-Deoxy-5-hydroxymethylcytidine-5'-triphosphate + ADP (R00139, EC 2.7.4.6). Catalysed by nucleoside-diphosphate kinase: ndk.
* dCTP => dUTP. dCTP + H2O <=> dUTP + Ammonia (R02325, EC 3.5.4.13). Catalysed by dCTP deaminase: dcd (ACE1N8_18335).

Modules complete in this genome
* Pyrimidine deoxyribonucleotide biosynthesis, UDP => dTTP (M00938)
